Heme O biosynthesis in Pontibacillus yanchengensis Y32

Class: Porphyrin-containing compound metabolism. Proteins placed by automatic annotation (unreviewed entries).

Sub-pathway: heme O from protoheme
Step 1 of 1: heme o synthase (EC 2.5.1.141). Genes: ctaB (N782_06090, A0A0A2TQ96)
  heme b + (2E,6E)-farnesyl diphosphate + H2O = Fe(II)-heme o + diphosphate [RHEA:28070]
